A KEGG organism pathway
Organism: Mannheimia haemolytica USDA-ARS-USMARC-183 (Prokaryotes > Bacteria > other Gammaproteobacteria > Mannheimia)
Projected from a reference pathway through KEGG orthologs, so not all of it need apply to this organism.

Reactions
  3-Oxopropanoate => Acetyl-CoA. 3-Oxopropanoate + CoA + NAD+ <=> Acetyl-CoA + CO2 + NADH + H+ (R00705, EC 1.2.1.18, 1.2.1.27). Catalysed by malonate-semialdehyde dehydrogenase (acetylating) / methylmalonate-semialdehyde dehydrogenase: mmsA (D650_25780).
  3-Oxopropanoate => Acetyl-CoA. 3-Oxopropanoate + CoA + NADP+ <=> Acetyl-CoA + CO2 + NADPH + H+ (R00706, EC 1.2.1.18). Catalysed by malonate-semialdehyde dehydrogenase (acetylating) / methylmalonate-semialdehyde dehydrogenase: mmsA.
  (Z)-But-2-ene-1,2,3-tricarboxylate <=> (2S,3R)-3-Hydroxybutane-1,2,3-tricarboxylate. (2S,3R)-3-Hydroxybutane-1,2,3-tricarboxylate <=> (Z)-But-2-ene-1,2,3-tricarboxylate + H2O (R04425, EC 4.2.1.99). Catalysed by aconitate hydratase 2 / 2-methylisocitrate dehydratase: acnB (D650_11390).
  Propanoyl phosphate <=> Propanoyl-CoA. Propanoyl-CoA + Orthophosphate <=> Propanoyl phosphate + CoA (R00921, EC 2.3.1.8). Catalysed by phosphate acetyltransferase: D650_11150.
  2-Oxobutanoate <=> Propanoyl-CoA. 2-Oxobutanoate + CoA <=> Propanoyl-CoA + Formate (R06987, EC 2.3.1.54). Catalysed by formate C-acetyltransferase: pflB (D650_21680).
  Enzyme N6-(dihydrolipoyl)lysine => Enzyme N6-(lipoyl)lysine. Enzyme N6-(dihydrolipoyl)lysine + NAD+ <=> Enzyme N6-(lipoyl)lysine + NADH + H+ (R07618, EC 1.8.1.4). Catalysed by dihydrolipoyl dehydrogenase: lpdA (D650_15980).
  Propanoate <=> Propanoyl phosphate. ATP + Propanoate <=> ADP + Propanoyl phosphate (R01353, EC 2.7.2.1). Catalysed by acetate kinase: D650_11160.
  Acetyl-CoA => Malonyl-CoA. ATP + Acetyl-CoA + HCO3- <=> ADP + Orthophosphate + Malonyl-CoA (R00742, EC 6.4.1.2). Catalysed by acetyl-CoA carboxylase, biotin carboxylase subunit: accC (D650_25520); acetyl-CoA carboxylase carboxyl transferase subunit alpha: D650_1900; acetyl-CoA carboxylase carboxyl transferase subunit beta: D650_11590; acetyl-CoA carboxylase biotin carboxyl carrier protein: accB (D650_25510).
  (S)-Methylmalonate semialdehyde => Propanoyl-CoA. (S)-Methylmalonate semialdehyde + CoA + NAD+ <=> Propanoyl-CoA + CO2 + NADH + H+ (R00935, EC 1.2.1.27). Catalysed by malonate-semialdehyde dehydrogenase (acetylating) / methylmalonate-semialdehyde dehydrogenase: mmsA.
  Succinate <=> Succinyl-CoA. ATP + Succinate + CoA <=> ADP + Orthophosphate + Succinyl-CoA (R00405, EC 6.2.1.5). Catalysed by succinyl-CoA synthetase alpha subunit: D650_13380; succinyl-CoA synthetase beta subunit: D650_13370.
  Glycerone phosphate => Methylglyoxal. Glycerone phosphate <=> Methylglyoxal + Orthophosphate (R01016, EC 4.2.3.3). Catalysed by methylglyoxal synthase: D650_24350.
  Propane-1,2-diol <=> (S)-Lactaldehyde. Propane-1,2-diol + NAD+ <=> (S)-Lactaldehyde + NADH + H+ (R02257, EC 1.1.1.77). Catalysed by lactaldehyde reductase: D650_27270.

Compounds on the reference map, across all species
Acetyl-CoA; Succinate; Thiamin diphosphate; Malonyl-CoA; Succinyl-CoA; beta-Alanine; Propanoyl-CoA; 2-Oxobutanoate; Glycerone phosphate; Propanoate; (S)-Lactate; 3-Oxopropanoate; (S)-Lactaldehyde; Propanal; Acrylic acid; Methylglyoxal; Propane-1,2-diol; (S)-Methylmalonyl-CoA; Propynoate; Lactoyl-CoA; Propenoyl-CoA; 3-Hydroxypropanoate; (R)-Methylmalonyl-CoA; Methylmalonate; 2-Methylcitrate; beta-Alanyl-CoA; Propanoyl phosphate; (Z)-But-2-ene-1,2,3-tricarboxylate; (2S,3R)-3-Hydroxybutane-1,2,3-tricarboxylate; Hydroxyacetone; 3-Hydroxypropionyl-CoA; Propane-1-ol; Propionyladenylate; 2-Hydroxybutanoic acid; 3-Oxopropionyl-CoA; (S)-Methylmalonate semialdehyde; Enzyme N6-(lipoyl)lysine; Enzyme N6-(dihydrolipoyl)lysine; 2-(alpha-Hydroxypropyl)thiamine diphosphate; Enzyme N6-(S-propyldihydrolipoyl)lysine; 2-Methyl-trans-aconitate

Name of this pathway: Propanoate metabolism - Mannheimia haemolytica USDA-ARS-USMARC-183
KEGG pathway mhq00640
Class: Metabolism > Carbohydrate metabolism

Related pathways
  Glycolysis / Gluconeogenesis; Citrate cycle (TCA cycle); Glycine, serine and threonine metabolism; Cysteine and methionine metabolism; Valine, leucine and isoleucine degradation; Pyruvate metabolism; C5-Branched dibasic acid metabolism; Pantothenate and CoA biosynthesis
